Cellulose degradation in Choiromyces venosus 120613-1

Class: Glycan metabolism. Proteins placed by automatic annotation (unreviewed entries).

Other members. Genes: L873DRAFT_1717239 (A0A3N4J9R6), L873DRAFT_1746082 (A0A3N4JD93), L873DRAFT_1808121 (A0A3N4JNZ8), L873DRAFT_1788898 (A0A3N4JQE6), L873DRAFT_1789538 (A0A3N4JRX8)
